Gluconeogenesis in Scandinavium goeteborgense

Class: Carbohydrate biosynthesis. Proteins placed by automatic annotation (unreviewed entries).

Member: pyruvate, water dikinase (EC 2.7.9.2). Genes: EC847_103337 (A0A4V3BQ28)
  pyruvate + ATP + H2O = phosphoenolpyruvate + AMP + phosphate + 2 H(+) [RHEA:11364]
Member: glucose-6-phosphate isomerase (EC 5.3.1.9). Genes: pgi (EC847_11614, A0A4R6E3W5)
  alpha-D-glucose 6-phosphate = beta-D-fructose 6-phosphate [RHEA:11816]
Member: triose-phosphate isomerase (EC 5.3.1.1). Genes: tpiA (EC847_1099, A0A4R6EFY2)
  D-glyceraldehyde 3-phosphate = dihydroxyacetone phosphate [RHEA:18585]
Member: phosphoenolpyruvate carboxykinase (ATP) (EC 4.1.1.49). Genes: pckA (EC847_10851, A0A4R6EHP8)
  oxaloacetate + ATP = phosphoenolpyruvate + ADP + CO2 [RHEA:18617]
